Organism: Prochlorococcus marinus str. MIT 9301. Proteins placed by automatic annotation (unreviewed entries).

Sub-pathway: N(2)-acetyl-L-ornithine from L-glutamate
Step 1 of 4: amino-acid N-acetyltransferase (EC 2.3.1.1); glutamate N-acetyltransferase (EC 2.3.1.35). Genes: argJ (P9301_00531, A3PAA1)
  L-glutamate + acetyl-CoA = N-acetyl-L-glutamate + CoA + H(+) [RHEA:24292]
  N(2)-acetyl-L-ornithine + L-glutamate = N-acetyl-L-glutamate + L-ornithine [RHEA:15349]
Step 4 of 4: acetylornithine transaminase (EC 2.6.1.11). Genes: argD (P9301_14871, A3PED5)
  N(2)-acetyl-L-ornithine + 2-oxoglutarate = N-acetyl-L-glutamate 5-semialdehyde + L-glutamate [RHEA:18049]

Sub-pathway: carbamoyl phosphate from bicarbonate
Step 1 of 1: carbamoyl-phosphate synthase (glutamine-hydrolyzing) (EC 6.3.5.5). Genes: carA (P9301_09071, A3PCQ5)
  hydrogencarbonate + L-glutamine + 2 ATP + H2O = carbamoyl phosphate + L-glutamate + 2 ADP + phosphate + 2 H(+) [RHEA:18633]
  L-glutamine + H2O = L-glutamate + NH4(+) [RHEA:15889]
Step 1 of 1: carbamoyl-phosphate synthase (glutamine-hydrolyzing) (EC 6.3.5.5); carbamoyl-phosphate synthase (ammonia) (EC 6.3.4.16). Genes: carB (P9301_10451, A3PD43)
  hydrogencarbonate + L-glutamine + 2 ATP + H2O = carbamoyl phosphate + L-glutamate + 2 ADP + phosphate + 2 H(+) [RHEA:18633]
  hydrogencarbonate + NH4(+) + 2 ATP = carbamoyl phosphate + 2 ADP + phosphate + 2 H(+) [RHEA:18029]

Pathway: L-arginine biosynthesis (amino-acid biosynthesis) in Prochlorococcus marinus str. MIT 9301.
